Glutathione metabolism in Cuculus canorus

Class: Sulfur metabolism. Proteins placed by automatic annotation (unreviewed entries).

Member: gamma-glutamyltransferase (EC 2.3.2.2); glutathione gamma-glutamate hydrolase (EC 3.4.19.13). Genes: N303_01430 (A0A091GBX0)
  an N-terminal (5-L-glutamyl)-[peptide] + an alpha-amino acid = 5-L-glutamyl amino acid + an N-terminal L-alpha-aminoacyl-[peptide] [RHEA:23904]
  glutathione + H2O = L-cysteinylglycine + L-glutamate [RHEA:28807]
  an S-substituted glutathione + H2O = an S-substituted L-cysteinylglycine + L-glutamate [RHEA:59468]
Member: gamma-glutamyltransferase (EC 2.3.2.2); glutathione gamma-glutamate hydrolase (EC 3.4.19.13). Genes: N303_08770 (A0A091FLY3)
  an N-terminal (5-L-glutamyl)-[peptide] + an alpha-amino acid = 5-L-glutamyl amino acid + an N-terminal L-alpha-aminoacyl-[peptide] [RHEA:23904]
  an S-substituted glutathione + H2O = an S-substituted L-cysteinylglycine + L-glutamate [RHEA:59468]
  glutathione + H2O = L-cysteinylglycine + L-glutamate [RHEA:28807]
Member: glutathione gamma-glutamate hydrolase (EC 3.4.19.13); gamma-glutamyltransferase (EC 2.3.2.2). Genes: N303_08769 (A0A091FQN2)
  glutathione + H2O = L-cysteinylglycine + L-glutamate [RHEA:28807]
  an N-terminal (5-L-glutamyl)-[peptide] + an alpha-amino acid = 5-L-glutamyl amino acid + an N-terminal L-alpha-aminoacyl-[peptide] [RHEA:23904]
  an S-substituted glutathione + H2O = an S-substituted L-cysteinylglycine + L-glutamate [RHEA:59468]
